A KEGG organism pathway
Organism: Salinispora tropica (Prokaryotes > Bacteria > Actinomycetota > Salinispora)
The steps and any description are KEGG's general ones. This genome's genes are matched to them by orthology.

## Reaction sequence 1
(1) L-Glutamate => 4-Aminobutanoate. L-Glutamate <=> 4-Aminobutanoate + CO2 (R00261, EC 4.1.1.15). Catalysed by glutamate decarboxylase: Strop_4374.
(2) 4-Aminobutanoate <=> Succinate semialdehyde. 4-Aminobutanoate + 2-Oxoglutarate <=> Succinate semialdehyde + L-Glutamate (R01648, EC 2.6.1.19). Catalysed by 4-aminobutyrate aminotransferase: Strop_2993.
(3) Succinate semialdehyde => Succinate. Succinate semialdehyde + NAD+ + H2O <=> Succinate + NADH + H+ (R00713, EC 1.2.1.16). Catalysed by succinate-semialdehyde dehydrogenase / glutarate-semialdehyde dehydrogenase: Strop_1742. Alternatively: Succinate semialdehyde + NADP+ + H2O <=> Succinate + NADPH + H+ (R00714, EC 1.2.1.16, 1.2.1.79). Catalysed by succinate-semialdehyde dehydrogenase / glutarate-semialdehyde dehydrogenase: Strop_1742.

## Reaction sequence 2 (genes listed for only part of it)
(1) Acetyl-CoA <=> Acetoacetyl-CoA. 2 Acetyl-CoA <=> CoA + Acetoacetyl-CoA (R00238, EC 2.3.1.9). Catalysed by acetyl-CoA C-acetyltransferase: Strop_0142, Strop_0908, Strop_2644, Strop_2801, Strop_3610.
(2) Acetoacetyl-CoA + Acetyl-CoA => (S)-3-Hydroxy-3-methylglutaryl-CoA. Reaction R01978. No gene is listed for this step.
(3) (S)-3-Hydroxy-3-methylglutaryl-CoA => Acetoacetate + Acetyl-CoA. (S)-3-Hydroxy-3-methylglutaryl-CoA <=> Acetyl-CoA + Acetoacetate (R01360, EC 4.1.3.4). Catalysed by hydroxymethylglutaryl-CoA lyase: Strop_0026.
(4) Acetoacetate <=> (R)-3-Hydroxybutanoate. (R)-3-Hydroxybutanoate + NAD+ <=> Acetoacetate + NADH + H+ (R01361, EC 1.1.1.30). Catalysed by 3-hydroxybutyrate dehydrogenase: Strop_1807.
(5) From the product of step 3: Acetoacetate => Acetone. Reaction R01366. No gene is listed for this step.

## Further reactions
Acetoacetate => Acetoacetyl-CoA. ATP + Acetoacetate + CoA <=> AMP + Diphosphate + Acetoacetyl-CoA (R01357, EC 6.2.1.16). Catalysed by acetoacetyl-CoA synthetase: Strop_0937.
Succinate <=> Fumarate. Quinone + Succinate <=> Hydroquinone + Fumarate (R02164, EC 1.3.5.1). Catalysed by succinate dehydrogenase flavoprotein subunit: Strop_1709, Strop_3768; succinate dehydrogenase iron-sulfur subunit: Strop_1708, Strop_3769; succinate dehydrogenase cytochrome b subunit: Strop_1710.
Pyruvate => (S)-2-Acetolactate. (S)-2-Acetolactate + CO2 <=> 2 Pyruvate (R00226, EC 2.2.1.6). Catalysed by acetolactate synthase I/II/III large subunit: Strop_1233, Strop_3951; acetolactate synthase I/III small subunit: Strop_1234.
Pyruvate => Acetyl-CoA. 2 Reduced ferredoxin + Acetyl-CoA + CO2 + 2 H+ <=> 2 Oxidized ferredoxin + Pyruvate + CoA (R01196, EC 1.2.7.11). Catalysed by 2-oxoglutarate/2-oxoacid ferredoxin oxidoreductase subunit alpha: Strop_0699; 2-oxoglutarate/2-oxoacid ferredoxin oxidoreductase subunit beta: Strop_0698.
Butanal => Butanoyl-CoA. Butanal + CoA + NAD+ <=> Butanoyl-CoA + NADH + H+ (R01172, EC 1.2.1.10). Catalysed by acetaldehyde dehydrogenase: Strop_3526.
Crotonoyl-CoA <=> (S)-3-Hydroxybutanoyl-CoA. (S)-3-Hydroxybutanoyl-CoA <=> Crotonoyl-CoA + H2O (R03026, EC 4.2.1.17). Catalysed by enoyl-CoA hydratase: Strop_1206.
(S)-3-Hydroxybutanoyl-CoA <=> Acetoacetyl-CoA. (S)-3-Hydroxybutanoyl-CoA + NADP+ <=> Acetoacetyl-CoA + NADPH + H+ (R01976, EC 1.1.1.157). Catalysed by 3-hydroxybutyryl-CoA dehydrogenase: Strop_0163, Strop_3618, Strop_3624.
Crotonoyl-CoA => Butanoyl-CoA. Butanoyl-CoA + NADP+ <=> Crotonoyl-CoA + NADPH + H+ (R09738, EC 1.3.1.86). Catalysed by crotonyl-CoA reductase: Strop_3612.

Name of this pathway: Butanoate metabolism - Salinispora tropica
KEGG pathway stp00650
Class: Metabolism > Carbohydrate metabolism

## Modules complete in this genome
GABA (gamma-Aminobutyrate) shunt (M00027)
